A KEGG organism pathway
Organism: Thermoanaerobacterium saccharolyticum (Prokaryotes > Bacteria > Clostridia > Thermoanaerobacterium)
Derived from the reference map by orthology, which does not show that the pathway is active here.

## Reaction sequence 1
Step 1: D-Fructose 6-phosphate <=> D-Mannose 6-phosphate. D-Mannose 6-phosphate <=> D-Fructose 6-phosphate (R00772, EC 5.3.1.8). Catalysed by mannose-6-phosphate isomerase: Tsac_2471.
Step 2: D-Mannose 6-phosphate <=> D-Mannose 1-phosphate (R01818, EC 5.4.2.8). Catalysed by phosphomannomutase / phosphoglucomutase: Tsac_1474; mannose-1-phosphate guanylyltransferase / phosphomannomutase: Tsac_1188.
Step 3: D-Mannose 1-phosphate => GDP-mannose. GTP + D-Mannose 1-phosphate <=> Diphosphate + GDP-mannose (R00885, EC 2.7.7.13). Catalysed by mannose-1-phosphate guanylyltransferase: Tsac_0624; mannose-1-phosphate guanylyltransferase / phosphomannomutase: Tsac_1188.

## Further reactions
  D-Fructose 6-phosphate => D-Fructose 1,6-bisphosphate. ATP + D-Fructose 6-phosphate <=> ADP + D-Fructose 1,6-bisphosphate (R00756, EC 2.7.1.11). Catalysed by 6-phosphofructokinase 1: Tsac_1362.
  D-Fructose 1,6-bisphosphate <=> D-Glyceraldehyde 3-phosphate. D-Fructose 1,6-bisphosphate <=> Glycerone phosphate + D-Glyceraldehyde 3-phosphate (R01068, EC 4.1.2.13). Catalysed by fructose-bisphosphate aldolase, class II: Tsac_0328.
  D-Glyceraldehyde 3-phosphate <=> Glycerone phosphate (R01015, EC 5.3.1.1). Catalysed by triosephosphate isomerase (TIM): Tsac_2312, Tsac_2484.
  D-Fructose 1-phosphate <=> Glycerone phosphate + D-Glyceraldehyde (R02568, EC 4.1.2.13). Catalysed by fructose-bisphosphate aldolase, class II: Tsac_0328.
  D-Fructose 1-phosphate => D-Fructose 1,6-bisphosphate. ATP + D-Fructose 1-phosphate <=> ADP + D-Fructose 1,6-bisphosphate (R13203, EC 2.7.1.56). Catalysed by 1-phosphofructokinase: Tsac_0348.
  D-Fructose => D-Fructose 1-phosphate. Protein N(pi)-phospho-L-histidine + D-Fructose <=> Protein histidine + D-Fructose 1-phosphate (R03232, EC 2.7.1.202). Catalysed by fructose PTS system EIIA component: Tsac_0970; fructose PTS system EIIBC or EIIC component: Tsac_0971, Tsac_0346.
  D-Mannose => D-Mannose 6-phosphate. Protein N(pi)-phospho-L-histidine + D-Mannose <=> Protein histidine + D-Mannose 6-phosphate (R02630, EC 2.7.1.191). Catalysed by mannose PTS system EIIA component: Tsac_2506.
  1,4-beta-D-Mannan => D-Mannose. 1,4-beta-D-Mannan + (n-1) H2O <=> n D-Mannose (R01332, EC 3.2.1.78). Catalysed by mannan endo-1,4-beta-mannosidase: Tsac_0691, Tsac_1166.
  L-Rhamnose <=> L-Rhamnulose (R02437, EC 5.3.1.14). Catalysed by L-rhamnose isomerase: Tsac_0209.
  L-Rhamnulose => L-Rhamnulose 1-phosphate. ATP + L-Rhamnulose <=> ADP + L-Rhamnulose 1-phosphate (R03014, EC 2.7.1.5). Catalysed by rhamnulokinase: Tsac_0208.
  D-Sorbitol <=> D-Fructose. D-Sorbitol + NAD+ <=> D-Fructose + NADH + H+ (R00875, EC 1.1.1.14). Catalysed by L-iditol 2-dehydrogenase: Tsac_0218.
  alpha-D-Glucose <=> D-Fructose (R00878, EC 5.3.1.5). Catalysed by xylose isomerase: Tsac_0277.
  L-Fuculose 1-phosphate => (S)-Lactaldehyde + Glycerone phosphate. L-Fuculose 1-phosphate <=> Glycerone phosphate + (S)-Lactaldehyde (R02262, EC 4.1.2.17). Catalysed by L-fuculose-phosphate aldolase: Tsac_0227.
  D-Allose 6-phosphate <=> D-Allulose 6-phosphate (R09030, EC 5.3.1.6). Catalysed by ribose 5-phosphate isomerase B: Tsac_0317.

## Compounds on the reference map, across all species
D-Fructose 6-phosphate; D-Fructose; GDP-mannose; Glycerone phosphate; D-Glyceraldehyde 3-phosphate; D-Mannose; (S)-Lactate; L-Sorbose; alpha-D-Glucose; D-Mannose 6-phosphate; GDP-L-fucose; D-Fructose 1,6-bisphosphate; Mannitol; (S)-Lactaldehyde; Mannan; L-Rhamnose; D-Glyceraldehyde; D-Mannose 1-phosphate; D-Mannitol 1-phosphate; beta-D-Fructose 2,6-bisphosphate; D-Sorbitol; L-Rhamnulose; GDP-D-mannuronate; L-Fucose; D-Fructose 1-phosphate; Sorbitol 6-phosphate; L-Fuculose 1-phosphate; L-Rhamnulose 1-phosphate; GDP-4-dehydro-6-deoxy-D-mannose; Fructan; D-Allose; L-Fuconate; L-Fuculose; (Alginate)n; L-Rhamnonate; L-Rhamnofuranose; 1,4-beta-D-Mannan; Sorbose 1-phosphate; D-Allose 6-phosphate; GDP-6-deoxy-D-talose; L-Fucose 1-phosphate; L-Rhamnono-1,4-lactone; GDP-6-deoxy-D-mannose; beta-D-Fructose 2-phosphate; 2-Dehydro-3-deoxy-L-fuconate; 2-Dehydro-3-deoxy-L-rhamnonate; (beta-D-Mannuronate)n; Oligouronide with 4-deoxy-alpha-L-erythro-hex-4-enopyranuronosyl group; ADP-mannose; 2-(alpha-D-Mannosyl)-3-phosphoglycerate; 2-O-(alpha-D-Mannosyl)-D-glycerate; L-Fucono-1,5-lactone; D-Allulose 6-phosphate; 2,4-Diketo-3-deoxy-L-fuconate; beta-L-Fucopyranose

The pathway described above: Fructose and mannose metabolism - Thermoanaerobacterium saccharolyticum
KEGG pathway tsh00051
Class: Metabolism > Carbohydrate metabolism

## Modules complete in this genome
  GDP-Man biosynthesis, Fru-6P => GDP-Man (M01000)

## Related pathways
  Glycolysis / Gluconeogenesis; Galactose metabolism; Ascorbate and aldarate metabolism; Amino sugar and nucleotide sugar metabolism; Pyruvate metabolism
